L-proline biosynthesis in Chromohalobacter israelensis DSM 3043

Class: Amino-acid biosynthesis. Proteins placed by automatic annotation (unreviewed entries).

Sub-pathway: L-proline from L-glutamate 5-semialdehyde
Step 1 of 1: pyrroline-5-carboxylate reductase (EC 1.5.1.2). Genes: proC (Csal_3055, Q1QT09)
  L-proline + NAD(+) = (S)-1-pyrroline-5-carboxylate + NADH + 2 H(+) [RHEA:14105]
  L-proline + NADP(+) = (S)-1-pyrroline-5-carboxylate + NADPH + 2 H(+) [RHEA:14109]
